# Protein homeostasis > ubiquitin-proteasome system > 26S proteasome > 19S regulatory particle > non-ATPase components > regulatory component RPN3

Organism: Panicum hallii
Source: MapMan bin assignment (PLAZA 5.0)

Genes assigned to this bin (2):
- Pahal.2G350200
- Pahal.6G296700

Identifier: 19.2.5.2.2.3
Parent bin: Protein homeostasis > ubiquitin-proteasome system > 26S proteasome > 19S regulatory particle > non-ATPase components
